One subsystem of EMBL GEMs Saccharomonospora paurometabolica YIM 90007, a genome-scale metabolic model of Saccharomonospora paurometabolica YIM 90007: 37 reactions and 33 genes.
The model file names no subsystems; reactions are grouped by the subsystem or pathway that their identifiers have in BiGG, VMH, KEGG or MetaCyc, so a group may be only a fragment of its pathway.

1. Acetylornithine deacetylase, EC 3.5.1.16
   N2-Acetyl-L-ornithine + H2O → Acetate + Ornithine  (cytosol)
   Genes: WP_007023858.1

2. Ornithine carbamoyltransferase, EC 2.1.3.3
   Carbamoyl phosphate + Ornithine ⇌ L-Citrulline + H+ + Phosphate  (cytosol)
   Genes: WP_007025563.1

3. Argininosuccinate synthase, EC 6.3.4.5
   L-Aspartate + ATP + L-Citrulline → AMP + N(omega)-(L-Arginino)succinate + H+ + Diphosphate  (cytosol)
   Genes: WP_007025565.1

4. Argininosuccinate lyase, EC 4.3.2.1
   N(omega)-(L-Arginino)succinate ⇌ L-Arginine + Fumarate  (cytosol)
   Genes: WP_007025566.1

5. Ornithine Decarboxylase, EC 4.1.1.17
   H+ + Ornithine → CO2 + Putrescine  (cytosol)
   Genes: WP_007024741.1

6. Putrescine Transaminase, EC 2.6.1.82
   2-Oxoglutarate + Putrescine → 4-Aminobutanal + L-Glutamate  (cytosol)
   Genes: WP_007025830.1

7. Aminobutyraldehyde dehydrogenase, EC 1.2.1.3
   4-Aminobutanal + H2O + NAD+ → 4-Aminobutanoate + 2 H+ + NADH  (cytosol)
   Genes: WP_007025221.1 or WP_028662692.1

8. 4-aminobutyrate transaminase, EC 2.6.1.19
   4-Aminobutanoate + 2-Oxoglutarate → L-Glutamate + Succinic semialdehyde  (cytosol)
   Genes: WP_007025830.1

9. N-acetylglutamate synthase, EC 2.3.1.1
   Acetyl-CoA + L-Glutamate → N-Acetyl-L-glutamate + CoA + H+  (cytosol)
   Genes: WP_007025557.1 or WP_007025560.1

10. Acetylglutamate kinase, EC 2.7.2.8
   N-Acetyl-L-glutamate + ATP → N-Acetyl-L-glutamyl 5-phosphate + ADP  (cytosol)
   Genes: WP_007025561.1

11. N-acetyl-g-glutamyl-phosphate reductase, EC 1.2.1.38
   N-Acetyl-L-glutamate 5-semialdehyde + NADP+ + Phosphate ⇌ N-Acetyl-L-glutamyl 5-phosphate + H+ + NADPH  (cytosol)
   Genes: WP_084258315.1

12. Acetylornithine transaminase, EC 2.6.1.11
   N2-Acetyl-L-ornithine + 2-Oxoglutarate ⇌ N-Acetyl-L-glutamate 5-semialdehyde + L-Glutamate  (cytosol)
   Genes: WP_007025562.1

13. N-acetylornithine deacetylase
   N-Acetyl-L-glutamate 5-semialdehyde + H2O → Acetate + L-Glutamate 5-semialdehyde  (cytosol)
   Genes: WP_007023858.1

14. L-glutamate 5-semialdehyde dehydratase (spontaneous)
   L-Glutamate 5-semialdehyde → 1-Pyrroline-5-carboxylate + H+ + H2O  (cytosol)
   Genes: none (spontaneous)

15. 1-pyrroline-5-carboxylate dehydrogenase, EC 1.5.1.12
   1-Pyrroline-5-carboxylate + 2 H2O + NAD+ → L-Glutamate + H+ + NADH  (cytosol)
   Genes: WP_007026129.1

16. Glutamate 5-kinase, EC 2.7.2.11
   ATP + L-Glutamate → ADP + L-Glutamate 5-phosphate  (cytosol)
   Genes: WP_007025922.1

17. Glutamate-5-semialdehyde dehydrogenase, EC 1.2.1.41
   L-Glutamate 5-phosphate + H+ + NADPH → L-Glutamate 5-semialdehyde + NADP+ + Phosphate  (cytosol)
   Genes: WP_028662231.1

18. Glutamate 5 semialdehyde dehydrogenase, EC 1.2.1.41
   L-Glutamate 5-phosphate + H+ + NADH → L-Glutamate 5-semialdehyde + NAD+ + Phosphate  (cytosol)
   Genes: WP_028662231.1

19. 2-keto-4-methylthiobutyrate transamination, EC 2.6.1.5, 2.6.1.57
   L-Glutamate + 2-keto-4-methylthiobutyrate → 2-Oxoglutarate + L-Methionine  (cytosol)
   Genes: WP_007027111.1

20. Ornithine transaminase, EC 2.6.1.13
   2-Oxoglutarate + Ornithine → L-Glutamate + L-Glutamate 5-semialdehyde  (cytosol)
   Genes: WP_007024051.1

21. Pyrroline-5-carboxylate reductase, EC 1.5.1.2
   1-Pyrroline-5-carboxylate + 2 H+ + NADPH → NADP+ + L-Proline  (cytosol)
   Genes: WP_007026311.1

22. Proline dehydrogenase, EC 1.5.99.8
   FAD + L-Proline → 1-Pyrroline-5-carboxylate + FADH2 + H+  (cytosol)
   Genes: WP_007026309.1

23. Pyrroline-5-carboxylate reductase(nadh), EC 1.5.99.8
   1-Pyrroline-5-carboxylate + 2 H+ + NADH → NAD+ + L-Proline  (cytosol)
   Genes: WP_007026311.1

24. Succinate-semialdehyde dehydrogenase (NAD), EC 1.2.1.24
   H2O + NAD+ + Succinic semialdehyde → 2 H+ + NADH + Succinate  (cytosol)
   Genes: WP_007025829.1 or WP_007027180.1

25. Succinate-semialdehyde dehydrogenase (NADP), EC 1.2.1.79
   H2O + NADP+ + Succinic semialdehyde → 2 H+ + NADPH + Succinate  (cytosol)
   Genes: WP_007024752.1 or WP_007025829.1 or WP_007026325.1 or WP_007027180.1

26. Spermidine synthase, EC 2.5.1.16
   S-Adenosylmethioninamine + Putrescine → 5-Methylthioadenosine + H+ + Spermidine  (cytosol)
   Genes: WP_007024743.1 or WP_007026673.1

27. Methylthioadenosine nucleosidase, EC 3.2.2.9
   5-Methylthioadenosine + H2O → 5-Methylthio-D-ribose + Adenine  (cytosol)
   Genes: WP_007024255.1

28. 5-methylthioribose kinase, EC 2.7.1.100
   5-Methylthio-D-ribose + ATP → ADP + H+ + 5-Methylthio-5-deoxy-D-ribose 1-phosphate  (cytosol)

29. 5-methylthioribose-1-phosphate isomerase, EC 5.3.1.23
   5-Methylthio-5-deoxy-D-ribose 1-phosphate ⇌ 5-Methylthio-5-deoxy-D-ribulose 1-phosphate  (cytosol)
   Genes: WP_007026733.1

30. 5-Methylthio-5-deoxy-D-ribulose 1-phosphate dehydratase, EC 4.2.1.109
   5-Methylthio-5-deoxy-D-ribulose 1-phosphate → H2O + 2,3-diketo-5-methylthio-1-phosphopentane  (cytosol)

31. 2,3-diketo-5-methylthio-1-phosphopentane degradation reaction
   3 H2O + 2 NAD+ + 2,3-diketo-5-methylthio-1-phosphopentane → Formate + 4 H+ + 2 NADH + Phosphate + 2-keto-4-methylthiobutyrate  (cytosol)

32. Glutathionylspermidine synthetase, EC 6.3.1.8, 6.3.1.9
   ATP + Reduced glutathione + Spermidine → ADP + Glutathionylspermidine + H+ + Phosphate  (cytosol)
   Genes: WP_007025276.1

33. Glutathionylspermidine amidase, EC 3.5.1.-, 3.5.1.78
   Glutathionylspermidine + H2O → Reduced glutathione + Spermidine  (cytosol)
   Genes: WP_007025276.1

34. Adenosylmethionine decarboxylase, EC 4.1.1.50
   S-Adenosyl-L-methionine + H+ → S-Adenosylmethioninamine + CO2  (cytosol)
   Genes: WP_007024742.1

35. Agmatinase, EC 3.5.3.11
   Agmatine + H2O → Putrescine + Urea  (cytosol)
   Genes: WP_028662575.1

36. Aminopeptidase (pro-gly)
   H2O + L-Prolinylglycine → Glycine + L-Proline  (cytosol)
   Genes: WP_007027413.1

37. Carbamoyl-phosphate synthase (glutamine-hydrolysing), EC 6.3.5.5
   2 ATP + L-Glutamine + H2O + Bicarbonate → 2 ADP + Carbamoyl phosphate + L-Glutamate + 2 H+ + Phosphate  (cytosol)
   Genes: WP_007024608.1

Genes: WP_007025830.1, WP_007025221.1, WP_028662692.1, WP_007025561.1, WP_007025557.1, WP_007025560.1, WP_007023858.1, WP_007025562.1, WP_007024742.1, WP_028662575.1, WP_084258315.1, WP_007027413.1, WP_007025566.1, WP_007025565.1, WP_007024608.1, WP_028662231.1, WP_007025922.1, WP_007025276.1, WP_007024255.1, WP_007026733.1, WP_007025563.1, WP_007024741.1, WP_007024051.1, WP_007026129.1, WP_007026311.1, WP_007026309.1, WP_007024743.1, WP_007026673.1, WP_007025829.1, WP_007027180.1, WP_007024752.1, WP_007026325.1, WP_007027111.1

Subsystem: Arginine and proline metabolism